Organism: Oryza sativa Kitaake
Source: MapMan bin assignment (PLAZA 5.0)

Component STN1 (1):
OsKitaake03g189600

Component TEN1 (1):
OsKitaake07g039800

Component CTC1 (1):
OsKitaake09g080000

MapMan bin: Cell cycle organisation > DNA replication > telomere replication > telomere integrity maintenance complex
Identifier: 13.2.5.2
Parent bin: Cell cycle organisation > DNA replication > telomere replication
Child terms with annotated genes: Cell cycle organisation > DNA replication > telomere replication > telomere integrity maintenance complex > component STN1 (1); Cell cycle organisation > DNA replication > telomere replication > telomere integrity maintenance complex > component TEN1 (1); Cell cycle organisation > DNA replication > telomere replication > telomere integrity maintenance complex > component CTC1 (1)
